Pathway: Cysteine and methionine metabolism - Flavobacterium sangjuense
KEGG pathway fsn00270
Organism: Flavobacterium sangjuense (Prokaryotes > Bacteria > Bacteroidota > Flavobacterium)
The steps and any description are KEGG's general ones. This genome's genes are matched to them by orthology.
Class: Metabolism > Amino acid metabolism

Cysteine and methionine are sulfur-containing amino acids. Cysteine is synthesized from serine through different pathways in different organism groups. In bacteria and plants, cysteine is converted from serine (via acetylserine) by transfer of hydrogen sulfide. In animals, methionine-derived homocysteine is used as sulfur source and its condensation product with serine (cystathionine) is converted to cysteine. Cysteine is metabolized to pyruvate in multiple routes. Methionine is an essential amino acid, which animals cannot synthesize. In bacteria and plants, methionine is synthesized from aspartate. S-Adenosylmethionine (SAM), synthesized from methionine and ATP, is a methyl group donor in many important transfer reactions including DNA methylation for regulation of gene expression. SAM may also be used to regenerate methionine in the methionine salvage pathway.

Cysteine biosynthesis, serine => cysteine (module M00021, complete in this genome):
(1) L-Serine <=> O-Acetyl-L-serine. L-Serine + Acetyl-CoA <=> O-Acetyl-L-serine + CoA (R00586, EC 2.3.1.30). Catalysed by serine O-acetyltransferase: lpxD_1 (GS03_01110), glmU_2 (GS03_01400).
(2) O-Acetyl-L-serine + Hydrogen sulfide => L-Cysteine. O-Acetyl-L-serine + Hydrogen sulfide <=> L-Cysteine + Acetate (R00897, EC 2.5.1.47). Catalysed by cysteine synthase: cysK (GS03_01111).

Methionine biosynthesis, aspartate => homoserine => methionine (module M00017, partly present):
(1) L-Aspartate => 4-Phospho-L-aspartate. ATP + L-Aspartate <=> ADP + 4-Phospho-L-aspartate (R00480, EC 2.7.2.4). Catalysed by aspartate kinase: lysC (GS03_00400); bifunctional aspartokinase / homoserine dehydrogenase 1: thrA_2 (GS03_02228).
(2) 4-Phospho-L-aspartate => L-Aspartate 4-semialdehyde. L-Aspartate 4-semialdehyde + Orthophosphate + NADP+ <=> 4-Phospho-L-aspartate + NADPH + H+ (R02291, EC 1.2.1.11). Catalysed by aspartate-semialdehyde dehydrogenase: asd (GS03_00424).
(3) L-Aspartate 4-semialdehyde <=> L-Homoserine. L-Homoserine + NAD+ <=> L-Aspartate 4-semialdehyde + NADH + H+ (R01773, EC 1.1.1.3). Catalysed by homoserine dehydrogenase: thrA_1 (GS03_01031); bifunctional aspartokinase / homoserine dehydrogenase 1: thrA_2. Alternatively: L-Homoserine + NADP+ <=> L-Aspartate 4-semialdehyde + NADPH + H+ (R01775, EC 1.1.1.3). Catalysed by homoserine dehydrogenase: thrA_1; bifunctional aspartokinase / homoserine dehydrogenase 1: thrA_2.
(4) L-Homoserine <=> O-Succinyl-L-homoserine. Reaction R01777. No gene is listed for this step.
(5) O-Succinyl-L-homoserine => L-Cystathionine. O-Succinyl-L-homoserine + L-Cysteine <=> L-Cystathionine + Succinate (R03260, EC 2.5.1.48). Catalysed by cystathionine gamma-synthase: GS03_01028.
(6) From the product of step 3: L-Homoserine => O-Phospho-L-homoserine. ATP + L-Homoserine <=> ADP + O-Phospho-L-homoserine (R01771, EC 2.7.1.39). Catalysed by homoserine kinase: thrB (GS03_02229).
(7) O-Phospho-L-homoserine => L-Cystathionine. Reaction R13363. No gene is listed for this step.
(8) L-Cystathionine => L-Homocysteine. L-Cystathionine + H2O <=> L-Homocysteine + Ammonia + Pyruvate (R01286, EC 4.4.1.13). Catalysed by cysteine-S-conjugate beta-lyase: metC (GS03_00547), metB (GS03_01027).
(9) L-Homocysteine => L-Methionine. 5-Methyltetrahydrofolate + L-Homocysteine <=> Tetrahydrofolate + L-Methionine (R00946, EC 2.1.1.13). Catalysed by 5-methyltetrahydrofolate--homocysteine methyltransferase: metH_1 (GS03_01032), metH_2 (GS03_01033).

Methionine degradation (module M00035, partly present):
(1) L-Methionine => S-Adenosyl-L-methionine. Orthophosphate + Diphosphate + S-Adenosyl-L-methionine <=> ATP + L-Methionine + H2O (R00177, EC 2.5.1.6). Catalysed by S-adenosylmethionine synthetase: metK (GS03_01026).
(2) S-Adenosyl-L-methionine => S-Adenosyl-L-homocysteine. Reaction R04858. No gene is listed for this step.
(3) S-Adenosyl-L-homocysteine => L-Homocysteine. S-Adenosyl-L-homocysteine + H2O <=> Adenosine + L-Homocysteine (R00192, EC 3.13.2.1). Catalysed by adenosylhomocysteinase: ahcY (GS03_00371).
(4) L-Serine + L-Homocysteine => L-Cystathionine. L-Serine + L-Homocysteine <=> L-Cystathionine + H2O (R01290, EC 4.2.1.22). Catalysed by cystathionine beta-synthase: cbs_1 (GS03_00090), cbs_2 (GS03_02195).

Further reactions:
S-Adenosylmethioninamine => 5'-Methylthioadenosine. S-Adenosylmethioninamine + Putrescine <=> 5'-Methylthioadenosine + Spermidine (R01920, EC 2.5.1.16). Catalysed by spermidine synthase: speE (GS03_02274).
S-Adenosyl-L-methionine <=> S-Adenosyl-L-homocysteine (R10404, EC 2.1.1.-). Catalysed by putative AdoMet-dependent methyltransferase: GS03_00340.
O-Acetyl-L-homoserine => L-Homocysteine. O-Acetyl-L-homoserine + Thiosulfate + Thioredoxin + H+ <=> L-Homocysteine + Sulfite + Thioredoxin disulfide + Acetate (R02026). Catalysed by cystathionine gamma-synthase: GS03_01028.
O-Acetyl-L-homoserine => L-Cystathionine. O-Acetyl-L-homoserine + L-Cysteine <=> L-Cystathionine + Acetate (R03217, EC 2.5.1.48). Catalysed by cystathionine gamma-synthase: GS03_01028.
O-Succinyl-L-homoserine => 2-Oxobutanoate. O-Succinyl-L-homoserine + H2O <=> 2-Oxobutanoate + Succinate + Ammonia (R00999, EC 2.5.1.48). Catalysed by cystathionine gamma-synthase: GS03_01028.
2-Oxobutanoate <=> (S)-2-Aminobutanoate. (S)-2-Aminobutanoate + 2-Oxoglutarate <=> 2-Oxobutanoate + L-Glutamate (R10991, EC 2.6.1.42). Catalysed by branched-chain amino acid aminotransferase: dat (GS03_00022), ilvK_1 (GS03_00111), ilvK_2 (GS03_01705), ilvE (GS03_02671).
O-Succinyl-L-homoserine => L-Homocysteine. O-Succinyl-L-homoserine + Hydrogen sulfide <=> L-Homocysteine + Succinate (R01288, EC 2.5.1.48, 2.5.1.-). Catalysed by cystathionine gamma-synthase: GS03_01028; O-succinylhomoserine sulfhydrylase: mgl (GS03_01119).
L-Cysteine <=> Pyruvate. L-Cysteine + H2O <=> Hydrogen sulfide + Pyruvate + Ammonia (R00782, EC 4.4.1.13). Catalysed by cysteine-S-conjugate beta-lyase: metC, metB.
3-Sulfino-L-alanine => 3-Sulfinylpyruvate. 3-Sulfino-L-alanine + 2-Oxoglutarate <=> 3-Sulfinylpyruvate + L-Glutamate (R02619, EC 2.6.1.1). Catalysed by aspartate aminotransferase: GS03_00242, aspC (GS03_01987).
L-Cysteine <=> Mercaptopyruvate. L-Cysteine + 2-Oxoglutarate <=> Mercaptopyruvate + Glutamate (R00896, EC 2.6.1.1). Catalysed by aspartate aminotransferase: GS03_00242, aspC.
L-Cysteate <=> 3-Sulfopyruvate. L-Cysteate + 2-Oxoglutarate <=> 3-Sulfopyruvate + L-Glutamate (R02433, EC 2.6.1.1). Catalysed by aspartate aminotransferase: GS03_00242, aspC.
L-Cystine => Thiocysteine. L-Cystine + H2O <=> Pyruvate + Ammonia + Thiocysteine (R02408, EC 4.4.1.13). Catalysed by cysteine-S-conjugate beta-lyase: metC, metB.
L-Serine => Dehydroalanine. L-Serine <=> Dehydroalanine + H2O (R00590, EC 4.3.1.17). Catalysed by L-serine dehydratase: sdaA (GS03_02056).
O-Phospho-L-serine <=> 3-Phosphonooxypyruvate. O-Phospho-L-serine + 2-Oxoglutarate <=> 3-Phosphonooxypyruvate + L-Glutamate (R04173, EC 2.6.1.52). Catalysed by phosphoserine aminotransferase: serC (GS03_01813).
3-Phosphonooxypyruvate <=> 3-Phospho-D-glycerate. 3-Phospho-D-glycerate + NAD+ <=> 3-Phosphonooxypyruvate + NADH + H+ (R01513, EC 1.1.1.95). Catalysed by D-3-phosphoglycerate dehydrogenase / 2-oxoglutarate reductase: GS03_00748, GS03_01812.
O-Phospho-L-serine => L-Cysteine. O-Phospho-L-serine + Hydrogen sulfide <=> L-Cysteine + Orthophosphate (R07274, EC 2.5.1.47). Catalysed by cysteine synthase: cysK.
L-Methionine S-oxide => L-Methionine. L-Methionine + Thioredoxin disulfide + H2O <=> L-Methionine S-oxide + Thioredoxin (R02025, EC 1.8.4.14). Catalysed by L-methionine (R)-S-oxide reductase: msrC (GS03_00187).
(2R)-3-Sulfolactate <=> 3-Sulfopyruvate. (2R)-3-Sulfolactate + NAD+ <=> 3-Sulfopyruvate + NADH + H+ (R07136, EC 1.1.1.37). Catalysed by malate dehydrogenase: mdh (GS03_01334).

Modules complete in this genome:
Cysteine biosynthesis, serine => cysteine (M00021)
